ACE inhibitor pathway
Organism: Canis familiaris. WikiPathways WP554.
This pathway was inferred from Homo sapiens pathway WP554.gpml (WP554_r139872) with a 81.0% conversion rate.
Classified as: signaling pathway; angiotensin signaling pathway; hypertension; ACE inhibitor drug pathway; mesangial cell

The core of this pathway was elucidated over a century ago and involves the conversion of angiotensinogen to angiotensin I (Ang I) by renin, its subsequent conversion to angiotensin II (Ang II) by angiotensin converting enzyme. Ang II activates the angiotensin II receptor type 1 to induce aldosterone synthesis, increasing water and salt resorption and potassium excretion in the kidney and increasing blood pressure.

Source: PharmGKB (https://www.pharmgkb.org/pathway/PA2023)

Proteins on this pathway have targeted assays available via the CPTAC Assay Portal

Interactions (the order is not curated; it follows the arrows of the diagram):
1. ACE inhibitor inhibits ACE
2. AGT leads to Angiotensin I (catalysed by REN)
3. Angiotensin I is converted to Ang 1-9 (catalysed by ACE2)
4. Angiotensin I is converted to Angiotensin II (catalysed by CMA1; PMID 18035185)
5. Angiotensin I is converted to Angiotensin II (catalysed by ACE)
6. Angiotensin I is converted to Angiotensin II (catalysed by CTSG; PMID 18035185)
7. Ang 1-9 is converted to Ang 1-7
8. Ang 1-7 is converted to Ang 1-5 (catalysed by ACE)
9. Ang 1-7 binds MAS1
10. Angiotensin II is converted to Ang 1-7 (catalysed by ACE2)
11. Angiotensin II binds AGTR1
12. Angiotensin II binds AGTR2
13. AGTR1 leads to TFs (dashed line)
14. TFs -> CYP11B2 (transcription/translation)
15. REN leads to ATP6AP2
16. ATP6AP2 leads to TFs (dashed line)
17. TFs -> B9D2 (TGFB1) (transcription/translation)
18. KNG1 is converted to Bradykinin (catalysed by ACE)
19. Bradykinin binds BDKRB1
20. Bradykinin binds BDKRB2
21. BDKRB2 leads to Prostacyclin (dashed line)
22. BDKRB2 leads to EDHF (dashed line)
23. BDKRB2 leads to NOS3 (dashed line)
24. Ca²⁺ leads to TFs (dashed line)
25. Deoxycorticosterone is converted to Aldosterone (catalysed by CYP11B2)
26. Aldosterone binds NR3C2

Genes and proteins (16): ACE2, TGFB1, ACE, NOS3, AGTR2, NR3C2, KNG1, MAS1, REN, BDKRB2, CMA1, CTSG, BDKRB1, AGT, AGTR1, ATP6AP2

Metabolites: Bradykinin (HMDB0004246), Ang 1-9 (KEGG Compound C15851), Ang 1-7 (Chemspider 110354), Angiotensin II (HMDB0001035), ACE inhibitor (CHEBI:35457), Deoxycorticosterone (HMDB0000016), Aldosterone (HMDB0000037), Angiotensin I (PubChem-compound 3081372), Ca²⁺ (HMDB0000464), Prostacyclin (PubChem-compound 114805), Ang 1-5 (KEGG Compound C15852)

Diagram labels: Mesangial cells around blood vessels in the kidneys; Zona glomerulosa of the adrenal gland; Blood vessels
Literature for components:
- CYP11B2: PMID 15134803
- ACE2: PMID 18449520
- B9D2 (TGFB1): PMID 16374430
- AGTR2: PMID 18035185
- NR3C2: PMID 15134803, 18729003
- MAS1: PMID 18449520
- ACE: PMID 15174896
- Aldosterone: PMID 15134803
- ATP6AP2: PMID 18417113
References:
- Weir MR (2007) Effects of renin-angiotensin system inhibition on end-organ protection: can we do better? Clin Ther. PMID 18035185
- Bassett MH et al. (2004) The regulation of aldosterone synthase expression. Mol Cell Endocrinol. PMID 15134803
- Hamming I et al. (2007) The emerging role of ACE2 in physiology and disease. J Pathol. PMID 17464936
- Schwartz GL et al. (2004) Pharmacogenetics of antihypertensive drug responses. Am J Pharmacogenomics. PMID 15174896
- Batenburg WW et al. (2008) The (pro)renin receptor: a new addition to the renin-angiotensin system? Eur J Pharmacol. PMID 18417113
- Athyros VG et al. (2007) Angiotensin II reactivation and aldosterone escape phenomena in renin-angiotensin-aldosterone system blockade: is oral renin inhibition the solution? Expert Opin Pharmacother. PMID 17376010
- Maron BA et al. (2008) Mineralocorticoid receptor antagonists and endothelial function. Curr Opin Investig Drugs. PMID 18729003
- McDowell SE et al. (2006) Systematic review and meta-analysis of ethnic differences in risks of adverse reactions to drugs used in cardiovascular medicine. BMJ. PMID 16679330
- Ferreira AJ et al. (2008) Are we poised to target ACE2 for the next generation of antihypertensives? J Mol Med. PMID 18449520
- Huang Y et al. (2006) Renin increases mesangial cell transforming growth factor-beta1 and matrix proteins through receptor-mediated, angiotensin II-independent mechanisms. Kidney Int. PMID 16374430